A KEGG organism pathway
Organism: Acinetobacter colistiniresistens (Prokaryotes > Bacteria > other Gammaproteobacteria > Acinetobacter)
Genes are placed on KEGG's reference pathway by orthology. The organism may not use every step.

Reaction sequence 1
Step 1: Acetyl-CoA + Oxaloacetate <=> Citrate. Citrate + CoA <=> Acetyl-CoA + H2O + Oxaloacetate (R00351, EC 2.3.3.1, 2.3.3.5). Catalysed by citrate synthase: gltA (NQU59_07665); 2-methylcitrate synthase: prpC (NQU59_02940).
Step 2: Citrate <=> Isocitrate. Citrate <=> cis-Aconitate + H2O (R01325, EC 4.2.1.3). Catalysed by aconitate hydratase 2 / 2-methylisocitrate dehydratase: NQU59_14225; aconitate hydratase A / 2-methylisocitrate dehydratase: acnA (NQU59_00485). Then: Isocitrate <=> cis-Aconitate + H2O (R01900, EC 4.2.1.3). Catalysed by aconitate hydratase 2 / 2-methylisocitrate dehydratase: NQU59_14225; aconitate hydratase A / 2-methylisocitrate dehydratase: acnA. Alternatively: Citrate <=> Isocitrate (R01324, EC 4.2.1.3). Catalysed by aconitate hydratase 2 / 2-methylisocitrate dehydratase: NQU59_14225; aconitate hydratase A / 2-methylisocitrate dehydratase: acnA.
Step 3: Isocitrate => 2-Oxoglutarate. Isocitrate + NADP+ <=> Oxalosuccinate + NADPH + H+ (R01899, EC 1.1.1.42). Catalysed by isocitrate dehydrogenase: NQU59_08380, icd (NQU59_08395). Then: Oxalosuccinate <=> 2-Oxoglutarate + CO2 (R00268, EC 1.1.1.42). Catalysed by isocitrate dehydrogenase: NQU59_08380, icd. Alternatively: Isocitrate + NADP+ <=> 2-Oxoglutarate + CO2 + NADPH + H+ (R00267, EC 1.1.1.42). Catalysed by isocitrate dehydrogenase: NQU59_08380, icd.
Step 4: 2-Oxoglutarate + Enzyme N6-(lipoyl)lysine => [Dihydrolipoyllysine-residue succinyltransferase] S-succinyldihydrolipoyllysine. 2-Oxoglutarate + Thiamin diphosphate <=> 3-Carboxy-1-hydroxypropyl-ThPP + CO2 (R00621, EC 1.2.4.2). Catalysed by 2-oxoglutarate dehydrogenase E1 component: NQU59_07700. Then: 3-Carboxy-1-hydroxypropyl-ThPP + Enzyme N6-(lipoyl)lysine <=> [Dihydrolipoyllysine-residue succinyltransferase] S-succinyldihydrolipoyllysine + Thiamin diphosphate (R03316, EC 1.2.4.2). Catalysed by 2-oxoglutarate dehydrogenase E1 component: NQU59_07700. Alternatively: 2-Oxoglutarate + Enzyme N6-(lipoyl)lysine <=> [Dihydrolipoyllysine-residue succinyltransferase] S-succinyldihydrolipoyllysine + CO2 (R01700, EC 1.2.4.2). Catalysed by 2-oxoglutarate dehydrogenase E1 component: NQU59_07700.
Step 5: [Dihydrolipoyllysine-residue succinyltransferase] S-succinyldihydrolipoyllysine <=> Succinyl-CoA + Enzyme N6-(dihydrolipoyl)lysine. Succinyl-CoA + Enzyme N6-(dihydrolipoyl)lysine <=> CoA + [Dihydrolipoyllysine-residue succinyltransferase] S-succinyldihydrolipoyllysine (R02570, EC 2.3.1.61). Catalysed by 2-oxoglutarate dehydrogenase E2 component (dihydrolipoamide succinyltransferase): odhB (NQU59_07705).
Step 6: Enzyme N6-(dihydrolipoyl)lysine <=> Enzyme N6-(lipoyl)lysine. Enzyme N6-(dihydrolipoyl)lysine + NAD+ <=> Enzyme N6-(lipoyl)lysine + NADH + H+ (R07618, EC 1.8.1.4). Catalysed by dihydrolipoyl dehydrogenase: lpdA (NQU59_07710).
Step 7: Succinyl-CoA <=> Succinate. ATP + Succinate + CoA <=> ADP + Orthophosphate + Succinyl-CoA (R00405, EC 6.2.1.5). Catalysed by succinyl-CoA synthetase alpha subunit: sucD (NQU59_07720); succinyl-CoA synthetase beta subunit: sucC (NQU59_07715). Alternatively: Succinyl-CoA + Acetate <=> Acetyl-CoA + Succinate (R10343, EC 2.8.3.18). Catalysed by succinyl-CoA:acetate CoA-transferase: NQU59_04675.
Step 8: Succinate <=> Fumarate. Quinone + Succinate <=> Hydroquinone + Fumarate (R02164, EC 1.3.5.1). Catalysed by succinate dehydrogenase flavoprotein subunit: sdhA (NQU59_07685); succinate dehydrogenase iron-sulfur subunit: NQU59_07690; succinate dehydrogenase cytochrome b subunit: sdhC (NQU59_07675); succinate dehydrogenase membrane anchor subunit: sdhD (NQU59_07680).
Step 9: Fumarate <=> (S)-Malate. (S)-Malate <=> Fumarate + H2O (R01082, EC 4.2.1.2). Catalysed by fumarate hydratase, class I: NQU59_05995; fumarate hydratase, class II: fumC (NQU59_12210).
Step 10: (S)-Malate <=> Oxaloacetate. (S)-Malate + NAD+ <=> Oxaloacetate + NADH + H+ (R00342, EC 1.1.1.37). Catalysed by malate dehydrogenase: NQU59_00875.

Reaction sequence 2
Step 1: Pyruvate + Thiamin diphosphate => 2-(alpha-Hydroxyethyl)thiamine diphosphate. Pyruvate + Thiamin diphosphate <=> 2-(alpha-Hydroxyethyl)thiamine diphosphate + CO2 (R00014, EC 1.2.4.1). Catalysed by pyruvate dehydrogenase E1 component: aceE (NQU59_04205).
Step 2: 2-(alpha-Hydroxyethyl)thiamine diphosphate + Enzyme N6-(lipoyl)lysine <=> [Dihydrolipoyllysine-residue acetyltransferase] S-acetyldihydrolipoyllysine + Thiamin diphosphate (R03270, EC 1.2.4.1). Catalysed by pyruvate dehydrogenase E1 component: aceE.
Step 3: [Dihydrolipoyllysine-residue acetyltransferase] S-acetyldihydrolipoyllysine <=> Acetyl-CoA + Enzyme N6-(dihydrolipoyl)lysine. Acetyl-CoA + Enzyme N6-(dihydrolipoyl)lysine <=> CoA + [Dihydrolipoyllysine-residue acetyltransferase] S-acetyldihydrolipoyllysine (R02569, EC 2.3.1.12). Catalysed by pyruvate dehydrogenase E2 component (dihydrolipoyllysine-residue acetyltransferase): NQU59_04210.
* Alternative to steps 1-3: Pyruvate => Acetyl-CoA. Pyruvate + CoA + NAD+ <=> Acetyl-CoA + CO2 + NADH + H+ (R00209, EC 1.2.1.104). Catalysed by pyruvate dehydrogenase E1 component: aceE; dihydrolipoyl dehydrogenase: lpdA; pyruvate dehydrogenase E2 component (dihydrolipoyllysine-residue acetyltransferase): NQU59_04210.
Step 4: Enzyme N6-(dihydrolipoyl)lysine <=> Enzyme N6-(lipoyl)lysine. Reaction R07618 (lpdA), as in step 6 of reaction sequence 1.

Further reactions
* Oxaloacetate => Phosphoenolpyruvate. GTP + Oxaloacetate <=> GDP + Phosphoenolpyruvate + CO2 (R00431, EC 4.1.1.32). Catalysed by phosphoenolpyruvate carboxykinase (GTP): NQU59_08155.
* Oxaloacetate => Phosphoenolpyruvate. ITP + Oxaloacetate <=> IDP + Phosphoenolpyruvate + CO2 (R00726, EC 4.1.1.32). Catalysed by phosphoenolpyruvate carboxykinase (GTP): NQU59_08155.

The pathway described above: Citrate cycle (TCA cycle) - Acinetobacter colistiniresistens
KEGG pathway acoi00020
Class: Metabolism > Carbohydrate metabolism

The citrate cycle (TCA cycle, Krebs cycle) is an important aerobic pathway for the final steps of the oxidation of carbohydrates and fatty acids. The cycle starts with acetyl-CoA, the activated form of acetate, derived from glycolysis and pyruvate oxidation for carbohydrates and from beta oxidation of fatty acids. The two-carbon acetyl group in acetyl-CoA is transferred to the four-carbon compound of oxaloacetate to form the six-carbon compound of citrate. In a series of reactions two carbons in citrate are oxidized to CO2 and the reaction pathway supplies NADH for use in the oxidative phosphorylation and other metabolic processes. The pathway also supplies important precursor metabolites including 2-oxoglutarate. At the end of the cycle the remaining four-carbon part is transformed back to oxaloacetate. According to the genome sequence data, many organisms seem to lack genes for the full cycle, but contain genes for specific segments.

Modules complete in this genome
* Citrate cycle, first carbon oxidation, oxaloacetate => 2-oxoglutarate (M00010)
* Citrate cycle, second carbon oxidation, 2-oxoglutarate => oxaloacetate (M00011)
* Gluconeogenesis, oxaloacetate => fructose-6P (M00003)
* Citrate cycle (TCA cycle, Krebs cycle) (M00009)
* Pyruvate oxidation, pyruvate => acetyl-CoA (M00307)
* Methylcitrate cycle (M00982)
